Thyroid hormone synthesis - Neogale vison (American mink)
KEGG pathway nvs04918
Organism: Neogale vison (American mink) (Eukaryotes > Animals > Mammals > Carnivora)
Derived from the reference map by orthology, which does not show that the pathway is active here.
Class: Organismal Systems > Endocrine system

Interactions and regulation (reference wiring, genes placed by orthology)
  TSHB/CGA activates TSHR.
  TSHR activates 122915932 [GNAS]/122915933 [GNAS] and GNAQ.
  GNAQ activates PLCB3/PLCB1/PLCB4.
  PLCB3/PLCB1/PLCB4 activates Diacylglycerol and D-myo-Inositol 1,4,5-trisphosphate.
  D-myo-Inositol 1,4,5-trisphosphate activates ITPR1/ITPR2/ITPR3.
  Diacylglycerol activates PRKCA/PRKCB/PRKCG.
  PRKCA/PRKCB/PRKCG activates PAX8 and CREB1 group (CREB1, ATF2, ATF4, CREB3L2, CREB3L3, CREB3L1, CREB3, CREB3L4, CREB5, ATF6B).
  CREB1 group induces expression of TG.
  PAX8 induces expression of TG.
  122915932 [GNAS]/122915933 [GNAS] activates ADCY1 group (ADCY1, ADCY2, ADCY3, ADCY4, ADCY5, ADCY6, ADCY7, ADCY8, ADCY9).
  ADCY1 group activates 3',5'-Cyclic AMP.
  3',5'-Cyclic AMP activates PRKACB/PRKACA.
  PRKACB/PRKACA activates PAX8 and CREB1 group.
  122907764 [ASGR1]/122907362 [ASGR2] binds TG.
  DUOXA2 activates DUOX1/DUOX2.
  3-Iodo-L-tyrosine binds TG.
  3,5-Diiodo-L-tyrosine binds TG.
  Triiodothyronine binds TG.
  Thyroxine binds TG.
  LRP2 binds TG.

Genes
  GSR (122889914): glutathione reductase, mitochondrial [K00383; EC 1.8.1.7]
  122901971: LOW QUALITY PROTEIN: glutathione reductase, mitochondrial-like [K00383; EC 1.8.1.7]
  TPO (122915502): thyroid peroxidase [K00431; EC 1.11.1.8]
  GPX8 (122889545): probable glutathione peroxidase 8 isoform X1 [K00432; EC 1.11.1.9]
  GPX3 (122893897): glutathione peroxidase 3 [K00432; EC 1.11.1.9]
  GPX2 (122893953): glutathione peroxidase 2 [K00432; EC 1.11.1.9]
  GPX7 (122899977): glutathione peroxidase 7 [K00432; EC 1.11.1.9]
  GPX1 (122910663): glutathione peroxidase 1 [K00432; EC 1.11.1.9]
  122914748: epididymal secretory glutathione peroxidase-like [K00432; EC 1.11.1.9]
  GPX6 (122914764): glutathione peroxidase 6 [K00432; EC 1.11.1.9]
  122912320: sodium/potassium-transporting ATPase subunit gamma-like isoform X1 [K01538]
  ATP1A1 (122900372): sodium/potassium-transporting ATPase subunit alpha-1 [K01539; EC 7.2.2.13]
  ATP1A3 (122912004): sodium/potassium-transporting ATPase subunit alpha-3 [K01539; EC 7.2.2.13]
  122918068: sodium/potassium-transporting ATPase subunit alpha-4 [K01539; EC 7.2.2.13]
  ATP1A2 (122918344): sodium/potassium-transporting ATPase subunit alpha-2 [K01539; EC 7.2.2.13]
  ATP1B4 (122896991): sodium/potassium-transporting ATPase subunit beta [K01540]
  ATP1B2 (122906717): sodium/potassium-transporting ATPase subunit beta [K01540]
  ATP1B3 (122908556): sodium/potassium-transporting ATPase subunit beta [K01540]
  ATP1B1 (122918463): sodium/potassium-transporting ATPase subunit beta [K01540]
  PRKCA (122906063): protein kinase C alpha type [K02677; EC 2.7.11.13]
  TSHR (122893633): thyrotropin receptor [K04249]
  PRKACB (122900129): cAMP-dependent protein kinase catalytic subunit beta isoform X1 [K04345; EC 2.7.11.11]
  PRKACA (122909651): cAMP-dependent protein kinase catalytic subunit alpha [K04345; EC 2.7.11.11]
  ATF4 (122891883): cyclic AMP-dependent transcription factor ATF-4 [K04374]
  ATF2 (122902614): cyclic AMP-dependent transcription factor ATF-2 isoform X1 [K04450]
  122915932: guanine nucleotide-binding protein G(s) subunit alpha [K04632]
  122915933: guanine nucleotide-binding protein G(s) subunit alpha [K04632]
  GNAQ (122917675): guanine nucleotide-binding protein G(q) subunit alpha [K04634]
  ITPR1 (122909251): inositol 1,4,5-trisphosphate receptor type 1 isoform X1 [K04958]
  ITPR2 (122891087): inositol 1,4,5-trisphosphate receptor type 2 [K04959]
  ITPR3 (122910530): inositol 1,4,5-trisphosphate receptor type 3 isoform X1 [K04960]
  TSHB (122900364): thyrotropin subunit beta [K05251]
  PLCB3 (122913059): 1-phosphatidylinositol 4,5-bisphosphate phosphodiesterase beta-3 [K05858; EC 3.1.4.11]
  PLCB1 (122916255): 1-phosphatidylinositol 4,5-bisphosphate phosphodiesterase beta-1 isoform X1 [K05858; EC 3.1.4.11]
  PLCB4 (122916256): 1-phosphatidylinositol 4,5-bisphosphate phosphodiesterase beta-4 isoform X1 [K05858; EC 3.1.4.11]
  CREB1 (122902244): cyclic AMP-responsive element-binding protein 1 isoform X1 [K05870]
  LRP2 (122902567): low-density lipoprotein receptor-related protein 2 [K06233]
  ADCY1 (122904661): adenylate cyclase type 1 [K08041; EC 4.6.1.1]
  ADCY2 (122896073): adenylate cyclase type 2 [K08042; EC 4.6.1.1]
  ADCY3 (122915263): adenylate cyclase type 3 [K08043; EC 4.6.1.1]
  ADCY4 (122893638): adenylate cyclase type 4 [K08044; EC 4.6.1.1]
  ADCY5 (122908870): adenylate cyclase type 5 isoform X1 [K08045; EC 4.6.1.1]
  ADCY6 (122892410): adenylate cyclase type 6 [K08046; EC 4.6.1.1]
  ADCY7 (122911463): adenylate cyclase type 7 isoform X1 [K08047; EC 4.6.1.1]
  ADCY8 (122904294): adenylate cyclase type 8 [K08048; EC 4.6.1.1]
  ADCY9 (122895879): adenylate cyclase type 9 [K08049; EC 4.6.1.1]
  CANX (122915778): calnexin [K08054]
  CGA (122898732): glycoprotein hormones alpha chain [K08522]
  CREB5 (122904940): cyclic AMP-responsive element-binding protein 5 isoform X1 [K09047]
  CREB3L2 (122905111): cyclic AMP-responsive element-binding protein 3-like protein 2 isoform X1 [K09048]
  CREB3L3 (122910819): cyclic AMP-responsive element-binding protein 3-like protein 3 isoform X1 [K09048]
  CREB3L1 (122912878): cyclic AMP-responsive element-binding protein 3-like protein 1 [K09048]
  CREB3 (122917481): cyclic AMP-responsive element-binding protein 3 isoform X1 [K09048]
  CREB3L4 (122918221): cyclic AMP-responsive element-binding protein 3-like protein 4 isoform X1 [K09048]
  ATF6B (122911345): cyclic AMP-dependent transcription factor ATF-6 beta [K09049]
  PAX8 (122915075): paired box protein Pax-8 isoform X1 [K09293]
  NKX2-1 (122893887): homeobox protein Nkx-2.1 isoform X1 [K09342]
  FOXE3 (122898695): forkhead box protein E3 [K09398]
  FOXE1 (122916890): forkhead box protein E1 [K09398]
  HSP90B1 (122891090): endoplasmin [K09487]
  122897962: endoplasmin [K09487]
  HSPA5 (122917248): endoplasmic reticulum chaperone BiP [K09490; EC 5.6.1.10]
  PDIA4 (122905179): protein disulfide-isomerase A4 [K09582; EC 5.3.4.1]
  122907764: asialoglycoprotein receptor 1 [K10063]
  122907362: asialoglycoprotein receptor 2 [K10064]
  TG (122904287): thyroglobulin [K10809]
  DUOX1 (122893437): dual oxidase 1 [K13411; EC 1.6.3.1, 1.11.1.-]
  DUOX2 (122893611): dual oxidase 2 [K13411; EC 1.6.3.1, 1.11.1.-]
  SLC5A5 (122909599): sodium/iodide cotransporter isoform X1 [K14385]
  SLC26A4 (122904700): pendrin isoform X1 [K14702]
  ALB (122919297): albumin [K16141]
  IYD (122903319): iodotyrosine deiodinase 1 isoform X1 [K17231; EC 1.21.1.1]
  DUOXA2 (122893336): dual oxidase maturation factor 2 [K17232]
  PRKCB (122895627): protein kinase C beta type isoform X1 [K19662; EC 2.7.11.13]
  PRKCG (122911685): protein kinase C gamma type [K19663; EC 2.7.11.13]
  TTR (122901935): transthyretin [K20731]
  SERPINA7 (122897242): thyroxine-binding globulin [K20734]
